Aminoacyl-tRNA biosynthesis - Thauera aromatica
KEGG pathway tak00970
Organism: Thauera aromatica (Prokaryotes > Bacteria > Betaproteobacteria > Thauera)
Projected from a reference pathway through KEGG orthologs, so not all of it need apply to this organism.
Only part of this genome's gene assignments is listed here.
Class: Genetic Information Processing > Translation

## Reactions
L-Arginine => L-Arginyl-tRNA(Arg). ATP + L-Arginine + tRNA(Arg) <=> AMP + Diphosphate + L-Arginyl-tRNA(Arg) (R03646, EC 6.1.1.19). Catalysed by arginyl-tRNA synthetase: Tharo_2956.
L-Asparaginyl-tRNA(Asn) => L-Aspartyl-tRNA(Asn). L-Asparaginyl-tRNA(Asn) + L-Glutamate + Orthophosphate + ADP <=> L-Aspartyl-tRNA(Asn) + L-Glutamine + ATP + H2O (R04212, EC 6.3.5.6). Catalysed by aspartyl-tRNA(Asn)/glutamyl-tRNA(Gln) amidotransferase subunit A: Tharo_0134; aspartyl-tRNA(Asn)/glutamyl-tRNA(Gln) amidotransferase subunit C: Tharo_0135.
Glutaminyl-tRNA => L-Glutamyl-tRNA(Gln). Glutaminyl-tRNA + L-Glutamate + Orthophosphate + ADP <=> L-Glutamyl-tRNA(Gln) + L-Glutamine + ATP + H2O (R03905, EC 6.3.5.7). Catalysed by aspartyl-tRNA(Asn)/glutamyl-tRNA(Gln) amidotransferase subunit A: Tharo_0134; aspartyl-tRNA(Asn)/glutamyl-tRNA(Gln) amidotransferase subunit C: Tharo_0135.
Glycine => Glycyl-tRNA(Gly). ATP + Glycine + tRNA(Gly) <=> AMP + Diphosphate + Glycyl-tRNA(Gly) (R03654, EC 6.1.1.14). Catalysed by glycyl-tRNA synthetase alpha chain: Tharo_0606; glycyl-tRNA synthetase beta chain: Tharo_0607.
L-Methionine => L-Methionyl-tRNA. ATP + L-Methionine + tRNA(Met) <=> AMP + Diphosphate + L-Methionyl-tRNA (R03659, EC 6.1.1.10). Catalysed by methionyl-tRNA synthetase: Tharo_1569.
L-Phenylalanine => L-Phenylalanyl-tRNA(Phe). ATP + L-Phenylalanine + tRNA(Phe) <=> AMP + Diphosphate + L-Phenylalanyl-tRNA(Phe) (R03660, EC 6.1.1.20). Catalysed by phenylalanyl-tRNA synthetase alpha chain: Tharo_1226.
L-Threonine => L-Threonyl-tRNA(Thr). ATP + L-Threonine + tRNA(Thr) <=> AMP + Diphosphate + L-Threonyl-tRNA(Thr) (R03663, EC 6.1.1.3). Catalysed by threonyl-tRNA synthetase: Tharo_1222.
L-Valine => L-Valyl-tRNA(Val). ATP + L-Valine + tRNA(Val) <=> AMP + Diphosphate + L-Valyl-tRNA(Val) (R03665, EC 6.1.1.9). Catalysed by valyl-tRNA synthetase: Tharo_2520.

## Other genes on the map
Tharo_1649: tRNA-Arg [K14219]
Tharo_1589: tRNA-Asn [K14220]
Tharo_1360: tRNA-His [K14226]
Tharo_1639: tRNA-Leu [K14228]
Tharo_1051: tRNA-Phe [K14231]
Tharo_2742: tRNA-Tyr [K14236]
